L-threonine biosynthesis in Streptococcus vicugnae

Class: Amino-acid biosynthesis. Proteins placed by automatic annotation (unreviewed entries).

Sub-pathway: L-threonine from L-aspartate
Step 1 of 5: aspartate kinase (EC 2.7.2.4). Genes: E0E04_07885 (A0A4R5G3F6)
  L-aspartate + ATP = 4-phospho-L-aspartate + ADP [RHEA:23776]
Step 2 of 5: aspartate-semialdehyde dehydrogenase (EC 1.2.1.11). Genes: asd (E0E04_07775, A0A4R5G3H0)
  L-aspartate 4-semialdehyde + phosphate + NADP(+) = 4-phospho-L-aspartate + NADPH + H(+) [RHEA:24284]
Step 4 of 5: homoserine kinase (EC 2.7.1.39). Genes: thrB (E0E04_03900, A0A4R5G5W0)
  L-homoserine + ATP = O-phospho-L-homoserine + ADP + H(+) [RHEA:13985]
